MapMan bin: Carbohydrate metabolism > nucleotide sugar biosynthesis > UDP-D-galacturonic acid biosynthesis > salvage biosynthesis > galacturonokinase
Species: Anthoceros agrestis
Database: MapMan bin assignment (PLAZA 5.0)
Identifier: 3.13.4.2.1
Parent bin: Carbohydrate metabolism > nucleotide sugar biosynthesis > UDP-D-galacturonic acid biosynthesis > salvage biosynthesis

Genes assigned to this bin (1):
- AagrBONN_evm.TU.Sc2ySwM_344.300
